Pathway: Nucleotide excision repair - Hemiscyllium ocellatum (epaulette shark)
KEGG pathway hoc03420
Organism: Hemiscyllium ocellatum (epaulette shark) (Eukaryotes > Animals > other Vertebrates > Cartilaginous fishes)
Projected from a reference pathway through KEGG orthologs, so not all of it need apply to this organism.
Class: Genetic Information Processing > Replication and repair

Nucleotide excision repair (NER) is a mechanism to recognize and repair bulky DNA damage caused by compounds, environmental carcinogens, and exposure to UV-light. In humans hereditary defects in the NER pathway are linked to at least three diseases: xeroderma pigmentosum (XP), Cockayne syndrome (CS), and trichothiodystrophy (TTD). The repair of damaged DNA involves at least 30 polypeptides within two different sub-pathways of NER known as transcription-coupled repair (TCR-NER) and global genome repair (GGR-NER). TCR refers to the expedited repair of lesions located in the actively transcribed strand of genes by RNA polymerase II (RNAP II). In GGR-NER the first step of damage recognition involves XPC-hHR23B complex together with XPE complex (in prokaryotes, uvrAB complex). The following steps of GGR-NER and TCR-NER are similar.

Genes:
cdk7 (132827050): cyclin-dependent kinase 7 [K02202; EC 2.7.11.22, 2.7.11.23]
pole (132827085): DNA polymerase epsilon catalytic subunit A [K02324; EC 2.7.7.7]
pole2 (132817952): DNA polymerase epsilon subunit 2 [K02325; EC 2.7.7.7]
pole3 (132825803): DNA polymerase epsilon subunit 3 [K02326; EC 2.7.7.7]
pold1 (132831376): DNA polymerase delta catalytic subunit isoform X1 [K02327; EC 2.7.7.7]
pold2 (132837051): DNA polymerase delta subunit 2 [K02328]
polr2a (132835136): DNA-directed RNA polymerase II subunit RPB1 [K03006; EC 2.7.7.6]
polr2l (132831352): DNA-directed RNA polymerases I, II, and III subunit RPABC5 [K03007]
polr2j (132830463): DNA-directed RNA polymerase II subunit RPB11-a [K03008]
polr2k (132815390): DNA-directed RNA polymerases I, II, and III subunit RPABC4 [K03009]
polr2b (132833401): DNA-directed RNA polymerase II subunit RPB2 [K03010; EC 2.7.7.6]
polr2c (132823823): DNA-directed RNA polymerase II subunit RPB3 [K03011]
polr2d (132821632): DNA-directed RNA polymerase II subunit RPB4 [K03012]
132829175: DNA-directed RNA polymerases I, II, and III subunit RPABC1 [K03013]
polr2f (132831244): DNA-directed RNA polymerases I, II, and III subunit RPABC2 [K03014]
polr2g (132836364): DNA-directed RNA polymerase II subunit RPB7 isoform X1 [K03015]
polr2h (132821875): DNA-directed RNA polymerases I, II, and III subunit RPABC3 [K03016]
polr2i (132836569): DNA-directed RNA polymerase II subunit RPB9 [K03017]
gtf2h1 (132824171): general transcription factor IIH subunit 1 [K03141]
gtf2h2 (132827257): general transcription factor IIH subunit 2 isoform X1 [K03142]
gtf2h3 (132826997): general transcription factor IIH subunit 3 isoform X1 [K03143]
pold3 (132816908): DNA polymerase delta subunit 3 [K03504]
pold4 (132834488): DNA polymerase delta subunit 4 [K03505]
132816738: DNA polymerase epsilon subunit 4-like [K03506; EC 2.7.7.7]
pole4 (132828884): DNA polymerase epsilon subunit 4 isoform X1 [K03506; EC 2.7.7.7]
132820883: RING-box protein 1-like [K03868; EC 2.3.2.32]
rbx1 (132831298): E3 ubiquitin-protein ligase RBX1 [K03868; EC 2.3.2.32]
pcna (132837054): proliferating cell nuclear antigen [K04802]
ccnh (132827447): cyclin-H [K06634]
rpa1 (132830316): replication factor A1 [K07466]
ercc8 (132815020): DNA excision repair protein ERCC-8 [K10570]
cul4b (132820418): cullin 4 [K10609]
132820931: cullin 4 [K10609]
ddb1 (132824396): DNA damage-binding protein 1 [K10610]
132829822: replication factor A2 [K10739]
rpa2 (132829945): replication factor A2 [K10739]
rpa3 (132815690): replication factor A3 [K10740]
lig1 (132837345): DNA ligase 1 [K10747; EC 6.5.1.1, 6.5.1.6, 6.5.1.7]
rfc1 (132815732): replication factor C subunit 1 [K10754]
rfc4 (132821408): replication factor C subunit 4 [K10755]
rfc2 (132830562): replication factor C subunit 2 [K10755]
rfc3 (132816815): replication factor C subunit 3 [K10756]
rfc5 (132827369): replication factor C subunit 5 isoform X1 [K10756]
xpc (132822215): xeroderma pigmentosum group C-complementing protein [K10838]
132820500: uncharacterized protein LOC132820500 [K10840]
cetn4 (132833229): uncharacterized protein cetn4 [K10840]
ercc6 (132835024): DNA excision repair protein ERCC-6 [K10841]
mnat1 (132817965): CDK-activating kinase assembly factor MAT1 isoform X1 [K10842]
ercc3 (132817694): general transcription and DNA repair factor IIH helicase subunit XPB [K10843; EC 5.6.2.4]
ercc2 (132836805): general transcription and DNA repair factor IIH helicase subunit XPD isoform X1 [K10844; EC 5.6.2.3]
gtf2h5 (132819464): general transcription factor IIH subunit 5 [K10845]
ercc5 (132816344): DNA excision repair protein ERCC-5 [K10846]
xpa (132825538): DNA-repair protein complementing XP-A cells [K10847]
ercc4 (132825323): DNA excision repair protein ERCC-4 [K10848; EC 3.1.-.-]
ercc1 (132814591): DNA excision repair protein ERCC-1 [K10849]
polr2m (132834173): protein GRINL1A [K21987]
uvssa (132818014): UV-stimulated scaffold protein A [K23720]
